Organism: Phytohabitans houttuyneae. Proteins placed by automatic annotation (unreviewed entries).

Other members. Genes: prcA (Phou_073800, A0A6V8KIF4), pup (Phou_073780, A0A6V8KL13), prcB (Phou_073790, A0A6V8KLW2), pafA (Phou_073890, A0A6V8KLX2)

Pathway: proteasomal Pup-dependent pathway (protein degradation) in Phytohabitans houttuyneae.
